EMBL GEMs Ruegeria halocynthiae MOLA R1 13b: Nucleotides
Organism: Ruegeria halocynthiae MOLA R1 13b
4 reactions and 3 genes.
The model file names no subsystems; reactions are grouped by the subsystem or pathway that their identifiers have in BiGG, VMH, KEGG or MetaCyc, so a group may be only a fragment of its pathway.

1. Adenylate kinase (d form)
   DAMP + DATP ⇌ 2 DADP  (cytosol)
   Genes: WP_037307313.1

2. Adenylate kinase
   CMP + CTP ⇌ 2 CDP  (cytosol)
   Genes: WP_037311703.1

3. Adenylate kinase
   CTP + DCMP ⇌ CDP + DCDP  (cytosol)
   Genes: WP_037311703.1

4. Sulfate adenylyltransferase, EC 2.7.7.4
   ATP + H+ + Sulfate → Adenosine 5'-phosphosulfate + Diphosphate  (cytosol)
   Genes: WP_037308489.1

Genes: WP_037307313.1, WP_037311703.1, WP_037308489.1